Pathway: Phenylalanine metabolism - Veillonella rodentium
KEGG pathway vrm00360
Organism: Veillonella rodentium (Prokaryotes > Bacteria > other Bacillota > Veillonella)
Projected from a reference pathway through KEGG orthologs, so not all of it need apply to this organism.
Class: Metabolism > Amino acid metabolism

Reactions:
Phenylpyruvate <=> L-Phenylalanine. L-Phenylalanine + 2-Oxoglutarate <=> Phenylpyruvate + L-Glutamate (R00694, EC 2.6.1.1, 2.6.1.57, 2.6.1.9). Catalysed by aspartate aminotransferase: aspC_1 (44547418_00073); histidinol-phosphate aminotransferase: hisC (44547418_00141); aromatic-amino-acid transaminase: aspC_2 (44547418_01174).
D-Phenylalanine <=> Phenylpyruvate. D-Phenylalanine + 2-Oxoglutarate <=> Phenylpyruvate + D-Glutamate (R01582, EC 2.6.1.21). Catalysed by D-alanine transaminase: dat (44547418_00438).

Compounds on the reference map, across all species:
Pyruvate; Acetyl-CoA; Succinate; L-Phenylalanine; L-Tyrosine; Acetaldehyde; Succinyl-CoA; Fumarate; Phenylpyruvate; trans-Cinnamate; Benzoyl-CoA; Phenylacetyl-CoA; 2-Hydroxy-2,4-pentadienoate; Phenylacetaldehyde; 4-Hydroxyphenylacetate; 3-(2-Hydroxyphenyl)propanoate; trans-2-Hydroxycinnamate; alpha-Oxo-benzeneacetic acid; 3-Oxoadipyl-CoA; D-Phenylalanine; 2-Phenylacetamide; 2-Hydroxy-3-phenylpropenoate; N-Acetyl-L-phenylalanine; 4-Hydroxy-2-oxopentanoate; 3-(2,3-Dihydroxyphenyl)propanoate; Phenylacetylglutamine; 2-Hydroxy-6-oxonona-2,4-diene-1,9-dioate; Phenethylamine; 3-Hydroxyphenylacetate; Phenylacetylglycine; Phenyllactate; Phenylpropanoate; 2-Hydroxyphenylacetate; Phenylethyl alcohol; 2,6-Dihydroxyphenylacetate; Phenylacetic acid; 3-(3-Hydroxyphenyl)propanoic acid; cis-3-(Carboxy-ethyl)-3,5-cyclo-hexadiene-1,2-diol; trans-3-Hydroxycinnamate; cis-3-(3-Carboxyethenyl)-3,5-cyclohexadiene-1,2-diol; trans-2,3-Dihydroxycinnamate; 2-Hydroxy-6-ketononatrienedioate; 5-Carboxy-2-pentenoyl-CoA; (3S)-3-Hydroxyadipyl-CoA; Phenylglyoxylyl-CoA; 3-Oxo-5,6-dehydrosuberyl-CoA; 3-Oxo-5,6-dehydrosuberyl-CoA semialdehyde; 2-Oxepin-2(3H)-ylideneacetyl-CoA; 2-(1,2-Epoxy-1,2-dihydrophenyl)acetyl-CoA

Related pathways:
Glycolysis / Gluconeogenesis; Citrate cycle (TCA cycle); Tyrosine metabolism; Benzoate degradation; Phenylalanine, tyrosine and tryptophan biosynthesis
